DUMP biosynthesis in Flavobacterium succinicans

Class: Pyrimidine metabolism. Proteins placed by automatic annotation (unreviewed entries).

Sub-pathway: dUMP from dCTP (dUTP route)
Step 2 of 2: dUTP diphosphatase (EC 3.6.1.23). Genes: dut (FLB_20970, A0A199XNU8), dut (SAMN05444143_101195, A0A1I4R533)
  dUTP + H2O = dUMP + diphosphate + H(+) [RHEA:10248]
